Dld
Organism: Mus musculus (translated from human by orthology)
Identifier: O08749
Protein name: Dihydrolipoyl dehydrogenase, mitochondrial

Regulation collected from pathway and interaction resources:
- Ripk3 (Receptor-interacting serine/threonine-protein kinase 3) activates Dld [PhosphoSite, SIGNOR; PMID 29358703]
- Signalling regulators without a cited paper, each acts on Dld: Bckdk [PhosphoPoint]
- Transcription factors without a cited paper, each induces transcription of Dld: Ets1 [PAZAR, TFactS, DoRothEA confidence D]; Gabpa [TFactS]
- Phosphorylation at Thr135 by Ripk3 [PhosphoSite, SIGNOR; PMID 29358703]
- Binding partners, no direction known: Ctsd [Cui2007, Wang]; Dbt [Cui2007, HINT, Wang; PMID 21543315, 33961781]; Dld [HINT, HPRD; PMID 15946682, 16263718, 16442803, 21543315, 29908278, 31334547, 37446004, 15576032]; Gapdh [Cui2007, Wang]; Gapdh [Cui2007, Wang]; Gapdhrt2 [Cui2007, Wang]; Ogdh [HINT, HPRD; PMID 33961781, 9727038]; Pdhx [DIP, HINT, HPRD, HuRI, IntAct, Lit-BM-17, SPIKE; PMID 16442803, 16263718, 33961781, 32296183, 26186194, 17145710]; Yap1 [KEGG]